Monobactam biosynthesis - Achromobacter deleyi
KEGG pathway ady00261
Organism: Achromobacter deleyi (Prokaryotes > Bacteria > Betaproteobacteria > Achromobacter)
Derived from the reference map by orthology, which does not show that the pathway is active here.
Class: Metabolism > Biosynthesis of other secondary metabolites

Reactions
- L-Aspartate => 4-Phospho-L-aspartate. ATP + L-Aspartate <=> ADP + 4-Phospho-L-aspartate (R00480, EC 2.7.2.4). Catalysed by aspartate kinase: HLG70_01455.
- Sulfate => Adenylyl sulfate. ATP + Sulfate <=> Diphosphate + Adenylyl sulfate (R00529, EC 2.7.7.4). Catalysed by sulfate adenylyltransferase subunit 1: HLG70_14270; sulfate adenylyltransferase subunit 2: cysD (HLG70_14275).
- Pyruvate + L-Aspartate 4-semialdehyde => (2S,4S)-4-Hydroxy-2,3,4,5-tetrahydrodipicolinate. L-Aspartate 4-semialdehyde + Pyruvate <=> (2S,4S)-4-Hydroxy-2,3,4,5-tetrahydrodipicolinate + H2O (R10147, EC 4.3.3.7). Catalysed by 4-hydroxy-tetrahydrodipicolinate synthase: dapA (HLG70_22370), dapA (HLG70_24220), HLG70_24975, HLG70_01155, HLG70_08685, HLG70_08990, HLG70_14850, HLG70_16420, HLG70_16610.
- (2S,4S)-4-Hydroxy-2,3,4,5-tetrahydrodipicolinate => 2,3,4,5-Tetrahydrodipicolinate. 2,3,4,5-Tetrahydrodipicolinate + NAD+ + H2O <=> (2S,4S)-4-Hydroxy-2,3,4,5-tetrahydrodipicolinate + NADH + H+ (R04198, EC 1.17.1.8). Catalysed by 4-hydroxy-tetrahydrodipicolinate reductase: dapB (HLG70_16735).
- (2S,4S)-4-Hydroxy-2,3,4,5-tetrahydrodipicolinate => 2,3,4,5-Tetrahydrodipicolinate. 2,3,4,5-Tetrahydrodipicolinate + NADP+ + H2O <=> (2S,4S)-4-Hydroxy-2,3,4,5-tetrahydrodipicolinate + NADPH + H+ (R04199, EC 1.17.1.8). Catalysed by 4-hydroxy-tetrahydrodipicolinate reductase: dapB.

Other genes on the map
- asd (HLG70_12260): aspartate-semialdehyde dehydrogenase [K00133; EC 1.2.1.11]
